Flagellar assembly - Planococcus sp. Y42
KEGG pathway pmar02040
Organism: Planococcus sp. Y42 (Prokaryotes > Bacteria > Bacilli > Planococcus)
Genes are placed on KEGG's reference pathway by orthology. The organism may not use every step.
Class: Cellular Processes > Cell motility

[Genes]
B0X71_14155: flagellar hook-basal body complex protein FliE [K02408]
B0X71_14150: flagellar M-ring protein FliF [K02409]
B0X71_14145: flagellar motor switch protein FliG [K02410]
B0X71_14140: flagellar assembly protein FliH [K02411]
B0X71_14135: flagellar protein export ATPase FliI [K02412; EC 7.4.2.8]
B0X71_14130: flagellar export protein FliJ [K02413]
B0X71_14125: hypothetical protein [K02414]
B0X71_14205: flagellar basal body-associated protein FliL [K02415]
B0X71_14105: flagellar motor switch protein FliM [K02416]
B0X71_14100: flagellar motor switch protein FliN [K02417]
B0X71_14095: hypothetical protein [K02418]
B0X71_14090: flagellar biosynthetic protein FliP [K02419]
B0X71_14085: flagellar biosynthetic protein FliQ [K02420]
B0X71_14080: flagellar biosynthetic protein FliR [K02421]
B0X71_14070: flagellar biosynthesis protein FlhA [K02400]
B0X71_14075: flagellar biosynthesis protein FlhB [K02401]
B0X71_14165: flagellar basal body rod protein FlgB [K02387]
B0X71_14160: flagellar basal body rod protein FlgC [K02388]
B0X71_14120: flagellar biosynthesis protein FlgD [K02389]
flgG (B0X71_14115): flagellar basal body rod protein FlgG [K02390]
B0X71_14170: flagellar biosynthesis protein FlgG [K02391]
B0X71_14175: flagellar hook-basal body protein [K02392]
B0X71_14185: flagellar hook-associated protein FlgK [K02396]
B0X71_14180: flagellar biosynthesis protein FlgL [K02397]
B0X71_14250: hypothetical protein [K02406]
B0X71_14230: flagellar cap protein [K02407]
B0X71_14220: flagellar export chaperone FliS [K02422]
B0X71_14225: hypothetical protein [K02423]
B0X71_14215: flagellar motor protein MotA [K02556]
B0X71_14210: flagellar motor protein MotB [K02557]
B0X71_14195: flagellar biosynthesis anti-sigma factor FlgM [K02398]
B0X71_02220: amino acid ABC transporter substrate-binding protein [K02424]
B0X71_01050: amino acid ABC transporter substrate-binding protein [K02424]
B0X71_07665: RNA polymerase sigma factor RpoD [K03086]
B0X71_14055: RNA polymerase subunit sigma [K02405]
